Organism: Actinopolyspora erythraea YIM 90600, genome GCF_002263515.1 (Actinomycetota); 4 of 4 orthologous groups of one pathway present.

- ProB, Glutamate 5-kinase (COG0263; EC 2.7.2.11): CDG81_RS05930 (WP_052428487.1, 378 aa)
  L-glutamate + ATP = L-glutamyl 5-phosphate + ADP
- ProA, Gamma-glutamyl phosphate reductase (COG0014; EC 1.2.1.41): CDG81_RS16285 (WP_043574217.1, 439 aa)
  L-glutamate 5-semialdehyde + phosphate + NADP(+) = L-glutamyl 5-phosphate + NADPH + H(+)
- ProC, Pyrroline-5-carboxylate reductase (COG0345; EC 1.5.1.2): CDG81_RS20955 (WP_043570116.1, 275 aa)
  (1) L-proline + NAD(+) = (S)-1-pyrroline-5-carboxylate + NADH + 2 H(+). (2) L-proline + NADP(+) = (S)-1-pyrroline-5-carboxylate + NADPH + 2 H(+)
- OCDMu, Ornithine cyclodeaminase (COG2423; EC 4.3.1.12): CDG81_RS18290 (WP_052427868.1, 338 aa)
  L-ornithine = L-proline + NH4(+)

Pathway or system: Proline biosynthesis.
